Organism: Sorghum bicolor
Source: SorghumCyc 1.0.1 (computationally predicted pathway/genome database)

Reaction steps:
1. fructose-6-phosphate => mannose-6-phosphate (EC 5.3.1.8)
   enzyme: mannose-6-phosphate isomerase, putative, expressed, encoded by Sb03g007380.1 (SB03G007380.1), Sb03g007380.2 (SB03G007380.2), Sb02g008440.1 (SB02G008440.1), Sb05g023560.1 (SB05G023560.1)
   enzyme: mannose-6-phosphate isomerase activity, encoded by Sb05g023565.1 (SB05G023565.1)
   enzyme: expressed protein, encoded by Sb05g025550.1 (SB05G025550.1)
2. mannose-6-phosphate => α-D-mannose 1-phosphate (EC 5.4.2.8)
   enzyme: phosphoglucomutase/phosphomannomutase family protein, putative, expressed, encoded by Sb02g019490.1 (SB02G019490.1), Sb02g010840.2 (SB02G010840.2), Sb02g010840.1 (SB02G010840.1)
   enzyme: phosphomannomutase, putative, expressed, encoded by Sb06g000840.1 (SB06G000840.1), Sb06g000840.2 (SB06G000840.2), Sb06g033280.1 (SB06G033280.1)
3. α-D-mannose 1-phosphate + GDP => GDP-D-mannose + phosphate (EC 2.7.7.22)
   no enzyme is linked to this step in the database
4. GDP-D-mannose => H2O + GDP-4-dehydro-6-deoxy-D-mannose (EC 4.2.1.47)
   enzyme: GDP-mannose 4,6 dehydratase 1, putative, encoded by Sb03g027065.1 (SB03G027065.1), Sb10g002550.1 (SB10G002550.1), Sb10g002560.1 (SB10G002560.1), Sb09g004980.1 (SB09G004980.1), Sb01g034920.1 (SB01G034920.1)
   enzyme: GDP-mannose 4,6-dehydratase, encoded by Sb10g027560.3 (SB10G027560.3), Sb10g027560.2 (SB10G027560.2), Sb10g027560.1 (SB10G027560.1), Sb10g024520.1 (SB10G024520.1), Sb10g024510.1 (SB10G024510.1), Sb10g024500.1 (SB10G024500.1), Sb10g024490.2 (SB10G024490.2), Sb10g024490.1 (SB10G024490.1), Sb10g024480.1 (SB10G024480.1), Sb10g024470.1 (SB10G024470.1), Sb10g005920.1 (SB10G005920.1), Sb10g005700.1 (SB10G005700.1), Sb09g018070.1 (SB09G018070.1), Sb09g008220.1 (SB09G008220.1), Sb09g003710.1 (SB09G003710.1), Sb07g027340.1 (SB07G027340.1), Sb07g026520.1 (SB07G026520.1), Sb07g021680.1 (SB07G021680.1), Sb07g018840.1 (SB07G018840.1), Sb07g005070.1 (SB07G005070.1), Sb06g029630.1 (SB06G029630.1), Sb06g029620.1 (SB06G029620.1), Sb06g029610.1 (SB06G029610.1), Sb06g029600.1 (SB06G029600.1), Sb06g029590.1 (SB06G029590.1), Sb06g029580.1 (SB06G029580.1), Sb06g029570.1 (SB06G029570.1), Sb06g029560.1 (SB06G029560.1), Sb06g029550.1 (SB06G029550.1), Sb06g029540.3 (SB06G029540.3), Sb06g029540.2 (SB06G029540.2), Sb06g029540.1 (SB06G029540.1), Sb06g029520.1 (SB06G029520.1), Sb06g028720.2 (SB06G028720.2), Sb06g028720.1 (SB06G028720.1), Sb06g026100.2 (SB06G026100.2), Sb06g026100.1 (SB06G026100.1), Sb06g018830.1 (SB06G018830.1), Sb06g018820.1 (SB06G018820.1), Sb06g018810.1 (SB06G018810.1), Sb06g018800.1 (SB06G018800.1), Sb06g018780.1 (SB06G018780.1), Sb05g020500.1 (SB05G020500.1), Sb04g036780.1 (SB04G036780.1), Sb04g036770.1 (SB04G036770.1), Sb04g035630.1 (SB04G035630.1), Sb04g031900.1 (SB04G031900.1), Sb04g023830.1 (SB04G023830.1), Sb04g011550.1 (SB04G011550.1), Sb04g010040.1 (SB04G010040.1), Sb04g010030.1 (SB04G010030.1), Sb04g005550.1 (SB04G005550.1), Sb04g005510.1 (SB04G005510.1), Sb04g004290.1 (SB04G004290.1), Sb03g041250.1 (SB03G041250.1), Sb03g039180.1 (SB03G039180.1), Sb03g038640.1 (SB03G038640.1), Sb03g038630.1 (SB03G038630.1), Sb03g038620.1 (SB03G038620.1), Sb03g028890.1 (SB03G028890.1), Sb03g028880.1 (SB03G028880.1), Sb03g026790.1 (SB03G026790.1), Sb03g022970.1 (SB03G022970.1), Sb03g022940.1 (SB03G022940.1), Sb03g022920.1 (SB03G022920.1), Sb03g022910.1 (SB03G022910.1), Sb03g012980.1 (SB03G012980.1), Sb03g011580.1 (SB03G011580.1), Sb03g009840.2 (SB03G009840.2), Sb03g009840.1 (SB03G009840.1), Sb03g007400.1 (SB03G007400.1), Sb03g006250.1 (SB03G006250.1), Sb02g030500.1 (SB02G030500.1), Sb02g029130.1 (SB02G029130.1), Sb02g028700.1 (SB02G028700.1), Sb02g028620.1 (SB02G028620.1), Sb02g028610.1 (SB02G028610.1), Sb02g028600.1 (SB02G028600.1), Sb02g028590.1 (SB02G028590.1), Sb02g028580.1 (SB02G028580.1), Sb02g021780.1 (SB02G021780.1), Sb02g014910.1 (SB02G014910.1), Sb02g002660.1 (SB02G002660.1), Sb01g046720.1 (SB01G046720.1), Sb01g044900.1 (SB01G044900.1), Sb01g044880.1 (SB01G044880.1), Sb01g041030.1 (SB01G041030.1), Sb01g039350.2 (SB01G039350.2), Sb01g039350.1 (SB01G039350.1), Sb01g039340.1 (SB01G039340.1), Sb01g039220.1 (SB01G039220.1), Sb01g039050.1 (SB01G039050.1), Sb01g037860.1 (SB01G037860.1), Sb01g035730.1 (SB01G035730.1), Sb01g035380.1 (SB01G035380.1), Sb01g033970.1 (SB01G033970.1), Sb01g025920.1 (SB01G025920.1), Sb01g016500.1 (SB01G016500.1), Sb01g003480.1 (SB01G003480.1), Sb01g003470.1 (SB01G003470.1)
5. NADPH + GDP-4-dehydro-6-deoxy-D-mannose => NADP+ + GDP-L-fucose (EC 1.1.1.271)
   enzyme: GDP-L-fucose synthase 2, putative, expressed, encoded by Sb10g025880.1 (SB10G025880.1), Sb10g025890.1 (SB10G025890.1)
6. D-galactose + ATP => α-D-galactose 1-phosphate + ADP (EC 2.7.1.6)
   enzyme: galactokinase, putative, expressed, encoded by Sb01g002480.1 (SB01G002480.1), Sb06g027910.1 (SB06G027910.1)
   enzyme: galactokinase, encoded by Sb10g029125.1 (SB10G029125.1), Sb04g003250.1 (SB04G003250.1), Sb04g001220.1 (SB04G001220.1), Sb01g049620.1 (SB01G049620.1)
   enzyme: ATP binding protein, putative, expressed, encoded by Sb08g000220.1 (SB08G000220.1)
7. UDP-D-glucose + α-D-galactose 1-phosphate => α-D-glucose 1-phosphate + UDP-galactose (EC 2.7.7.12)
   enzyme: galactose-1-phosphate uridyl transferase-like protein, putative, expressed, encoded by Sb02g004010.1 (SB02G004010.1)
8. UDP-galactose => UDP-D-glucose (EC 5.1.3.2)
   enzyme: protein capI, putative, expressed, encoded by Sb03g026790.1 (SB03G026790.1), Sb01g041030.1 (SB01G041030.1), Sb02g002660.1 (SB02G002660.1), Sb02g021780.1 (SB02G021780.1), Sb02g029130.1 (SB02G029130.1), Sb02g030500.1 (SB02G030500.1), Sb01g016500.1 (SB01G016500.1), Sb10g005920.1 (SB10G005920.1), Sb01g025920.1 (SB01G025920.1), Sb07g018840.1 (SB07G018840.1), Sb07g026520.1 (SB07G026520.1), Sb06g018780.1 (SB06G018780.1), Sb06g018800.1 (SB06G018800.1), Sb06g018810.1 (SB06G018810.1), Sb06g018820.1 (SB06G018820.1), Sb06g018830.1 (SB06G018830.1), Sb06g028720.1 (SB06G028720.1), Sb06g028720.2 (SB06G028720.2), Sb01g033970.1 (SB01G033970.1), Sb01g035380.1 (SB01G035380.1), Sb04g010030.1 (SB04G010030.1), Sb04g010040.1 (SB04G010040.1), Sb04g023830.1 (SB04G023830.1), Sb01g037860.1 (SB01G037860.1), Sb04g035630.1 (SB04G035630.1)
   enzyme: UDP-glucose 4-epimerase, encoded by Sb10g028060.1 (SB10G028060.1), Sb10g028010.1 (SB10G028010.1), Sb10g028000.1 (SB10G028000.1), Sb10g027990.1 (SB10G027990.1), Sb10g027980.1 (SB10G027980.1), Sb10g027600.1 (SB10G027600.1), Sb10g027570.1 (SB10G027570.1), Sb10g027560.3 (SB10G027560.3), Sb10g027560.2 (SB10G027560.2), Sb10g027560.1 (SB10G027560.1), Sb10g025890.1 (SB10G025890.1), Sb10g025880.1 (SB10G025880.1), Sb10g024520.1 (SB10G024520.1), Sb10g024510.1 (SB10G024510.1), Sb10g024500.1 (SB10G024500.1), Sb10g024490.2 (SB10G024490.2), Sb10g024490.1 (SB10G024490.1), Sb10g024480.1 (SB10G024480.1), Sb10g024470.1 (SB10G024470.1), Sb10g022300.1 (SB10G022300.1), Sb10g012220.1 (SB10G012220.1), Sb10g009850.1 (SB10G009850.1), Sb10g009840.1 (SB10G009840.1), Sb10g009830.1 (SB10G009830.1), Sb10g005700.1 (SB10G005700.1), Sb10g002560.1 (SB10G002560.1), Sb10g002550.1 (SB10G002550.1), Sb09g024940.1 (SB09G024940.1), Sb09g018180.2 (SB09G018180.2), Sb09g018180.1 (SB09G018180.1), Sb09g018160.1 (SB09G018160.1), Sb09g018070.1 (SB09G018070.1), Sb09g008220.1 (SB09G008220.1), Sb09g004980.1 (SB09G004980.1), Sb09g003710.1 (SB09G003710.1), Sb09g000960.1 (SB09G000960.1), Sb08g007650.1 (SB08G007650.1), Sb08g007610.1 (SB08G007610.1), Sb08g007586.1 (SB08G007586.1), Sb08g007570.1 (SB08G007570.1), Sb08g005500.1 (SB08G005500.1), Sb07g027340.1 (SB07G027340.1), Sb07g026400.1 (SB07G026400.1), Sb07g024590.1 (SB07G024590.1), Sb07g024430.1 (SB07G024430.1), Sb07g021680.1 (SB07G021680.1), Sb07g005070.1 (SB07G005070.1), Sb07g002740.1 (SB07G002740.1), Sb06g032360.1 (SB06G032360.1), Sb06g032320.1 (SB06G032320.1), Sb06g030800.3 (SB06G030800.3), Sb06g030800.2 (SB06G030800.2), Sb06g030800.1 (SB06G030800.1), Sb06g029630.1 (SB06G029630.1), Sb06g029620.1 (SB06G029620.1), Sb06g029610.1 (SB06G029610.1), Sb06g029600.1 (SB06G029600.1), Sb06g029590.1 (SB06G029590.1), Sb06g029580.1 (SB06G029580.1), Sb06g029570.1 (SB06G029570.1), Sb06g029560.1 (SB06G029560.1), Sb06g029550.1 (SB06G029550.1), Sb06g029540.3 (SB06G029540.3), Sb06g029540.2 (SB06G029540.2), Sb06g029540.1 (SB06G029540.1), Sb06g029520.1 (SB06G029520.1), Sb06g026100.2 (SB06G026100.2), Sb06g026100.1 (SB06G026100.1), Sb06g022510.1 (SB06G022510.1), Sb06g022500.1 (SB06G022500.1), Sb06g022490.1 (SB06G022490.1), Sb06g022470.1 (SB06G022470.1), Sb06g022460.1 (SB06G022460.1), Sb06g022450.1 (SB06G022450.1), Sb06g022420.1 (SB06G022420.1), Sb06g022410.1 (SB06G022410.1), Sb06g022385.1 (SB06G022385.1), Sb06g019880.1 (SB06G019880.1), Sb06g019860.1 (SB06G019860.1), Sb06g019850.1 (SB06G019850.1), Sb06g019840.1 (SB06G019840.1), Sb06g019830.1 (SB06G019830.1), Sb06g015130.1 (SB06G015130.1), Sb06g015125.1 (SB06G015125.1), Sb06g011681.1 (SB06G011681.1), Sb06g010850.1 (SB06G010850.1), Sb06g005410.1 (SB06G005410.1), Sb06g002170.1 (SB06G002170.1), Sb06g002160.1 (SB06G002160.1), Sb06g002150.1 (SB06G002150.1), Sb06g002140.1 (SB06G002140.1), Sb06g002130.1 (SB06G002130.1), Sb06g002110.1 (SB06G002110.1), Sb06g000780.1 (SB06G000780.1), Sb05g021550.1 (SB05G021550.1), Sb05g020500.1 (SB05G020500.1), Sb05g013840.1 (SB05G013840.1), Sb05g005530.1 (SB05G005530.1), Sb05g003970.1 (SB05G003970.1), Sb04g037940.1 (SB04G037940.1), Sb04g036780.1 (SB04G036780.1), Sb04g036770.1 (SB04G036770.1), Sb04g031900.1 (SB04G031900.1), Sb04g029960.1 (SB04G029960.1), Sb04g029950.1 (SB04G029950.1), Sb04g017830.1 (SB04G017830.1), Sb04g011550.1 (SB04G011550.1), Sb04g005550.1 (SB04G005550.1), Sb04g005510.1 (SB04G005510.1), Sb04g004290.1 (SB04G004290.1), Sb03g047290.1 (SB03G047290.1), Sb03g043220.1 (SB03G043220.1), Sb03g042690.1 (SB03G042690.1), Sb03g041250.1 (SB03G041250.1), Sb03g039180.1 (SB03G039180.1), Sb03g038640.1 (SB03G038640.1), Sb03g038630.1 (SB03G038630.1), Sb03g038620.1 (SB03G038620.1), Sb03g037780.1 (SB03G037780.1), Sb03g029560.1 (SB03G029560.1), Sb03g028890.1 (SB03G028890.1), Sb03g028880.1 (SB03G028880.1), Sb03g027065.1 (SB03G027065.1), Sb03g022970.1 (SB03G022970.1), Sb03g022940.1 (SB03G022940.1), Sb03g022920.1 (SB03G022920.1), Sb03g022910.1 (SB03G022910.1), Sb03g016080.1 (SB03G016080.1), Sb03g012980.1 (SB03G012980.1), Sb03g011580.1 (SB03G011580.1), Sb03g009840.2 (SB03G009840.2), Sb03g009840.1 (SB03G009840.1), Sb03g008350.2 (SB03G008350.2), Sb03g008350.1 (SB03G008350.1), Sb03g007400.1 (SB03G007400.1), Sb03g006250.1 (SB03G006250.1), Sb02g042270.1 (SB02G042270.1), Sb02g041550.1 (SB02G041550.1), Sb02g041240.1 (SB02G041240.1), Sb02g041230.1 (SB02G041230.1), Sb02g041210.1 (SB02G041210.1), Sb02g033270.1 (SB02G033270.1), Sb02g029890.1 (SB02G029890.1), Sb02g029640.4 (SB02G029640.4), Sb02g029640.3 (SB02G029640.3), Sb02g029640.2 (SB02G029640.2), Sb02g029640.1 (SB02G029640.1), Sb02g029620.1 (SB02G029620.1), Sb02g028850.1 (SB02G028850.1), Sb02g028840.1 (SB02G028840.1), Sb02g028700.1 (SB02G028700.1), Sb02g028620.1 (SB02G028620.1), Sb02g028610.1 (SB02G028610.1), Sb02g028600.1 (SB02G028600.1), Sb02g028590.1 (SB02G028590.1), Sb02g028580.1 (SB02G028580.1), Sb02g028400.1 (SB02G028400.1), Sb02g025930.2 (SB02G025930.2), Sb02g025930.1 (SB02G025930.1), Sb02g025920.1 (SB02G025920.1), Sb02g014910.1 (SB02G014910.1), Sb02g011230.1 (SB02G011230.1), Sb02g006430.1 (SB02G006430.1), Sb01g048450.3 (SB01G048450.3), Sb01g048450.2 (SB01G048450.2), Sb01g048450.1 (SB01G048450.1), Sb01g046720.1 (SB01G046720.1), Sb01g044900.1 (SB01G044900.1), Sb01g044880.1 (SB01G044880.1), Sb01g043030.1 (SB01G043030.1), Sb01g039350.2 (SB01G039350.2), Sb01g039350.1 (SB01G039350.1), Sb01g039340.1 (SB01G039340.1), Sb01g039220.1 (SB01G039220.1), Sb01g039050.1 (SB01G039050.1), Sb01g035730.1 (SB01G035730.1), Sb01g034920.1 (SB01G034920.1), Sb01g033520.1 (SB01G033520.1), Sb01g033420.1 (SB01G033420.1), Sb01g033015.1 (SB01G033015.1), Sb01g032990.1 (SB01G032990.1), Sb01g032980.1 (SB01G032980.1), Sb01g032970.1 (SB01G032970.1), Sb01g032960.1 (SB01G032960.1), Sb01g032950.1 (SB01G032950.1), Sb01g032940.2 (SB01G032940.2), Sb01g032940.1 (SB01G032940.1), Sb01g032090.1 (SB01G032090.1), Sb01g013360.1 (SB01G013360.1), Sb01g010840.2 (SB01G010840.2), Sb01g010840.1 (SB01G010840.1), Sb01g010830.1 (SB01G010830.1), Sb01g010825.1 (SB01G010825.1), Sb01g007820.1 (SB01G007820.1), Sb01g005350.1 (SB01G005350.1), Sb01g003480.1 (SB01G003480.1), Sb01g003470.1 (SB01G003470.1)
9. α-D-glucose 1-phosphate + UTP => UDP-D-glucose + diphosphate (EC 2.7.7.9)
   enzyme: UTP--glucose-1-phosphate uridylyltransferase, putative, expressed, encoded by Sb02g032250.1 (SB02G032250.1), Sb04g001320.1 (SB04G001320.1)
   enzyme: UTP-glucose-1-phosphate uridylyltransferase, encoded by Sb09g029610.1 (SB09G029610.1), Sb07g012320.2 (SB07G012320.2), Sb07g012320.1 (SB07G012320.1), Sb03g039740.1 (SB03G039740.1), Sb03g028850.1 (SB03G028850.1), Sb02g020410.1 (SB02G020410.1), Sb02g007320.1 (SB02G007320.1), Sb02g007310.1 (SB02G007310.1), Sb01g043370.1 (SB01G043370.1), Sb01g039900.2 (SB01G039900.2), Sb01g039900.1 (SB01G039900.1), Sb01g008940.1 (SB01G008940.1)
   enzyme: UTP--glucose-1-phosphate uridylyltransferase family protein, encoded by Sb09g007290.1 (SB09G007290.1), Sb03g010310.1 (SB03G010310.1)
10. UDP-D-glucose + H2O + 2 NAD+ => UDP-D-glucuronate + 2 NADH (EC 1.1.1.22)
   enzyme: UDP-glucose 6-dehydrogenase, encoded by Sb02g000970.1 (SB02G000970.1), Sb01g043150.1 (SB01G043150.1), Sb01g014970.1 (SB01G014970.1), Sb01g007580.5 (SB01G007580.5), Sb01g007580.4 (SB01G007580.4), Sb01g007580.3 (SB01G007580.3), Sb01g007580.2 (SB01G007580.2), Sb01g007580.1 (SB01G007580.1)

Genes (266): Sb03g007380.1, Sb03g007380.2, Sb02g008440.1, Sb05g023560.1, Sb05g023565.1, Sb05g025550.1, Sb02g019490.1, Sb02g010840.2, Sb02g010840.1, Sb06g000840.1, Sb06g000840.2, Sb06g033280.1, Sb03g027065.1, Sb10g027560.3, Sb10g027560.2, Sb10g027560.1, Sb10g024520.1, Sb10g024510.1, Sb10g024500.1, Sb10g024490.2, Sb10g024490.1, Sb10g024480.1, Sb10g024470.1, Sb10g005920.1, Sb10g005700.1, Sb09g018070.1, Sb09g008220.1, Sb09g003710.1, Sb07g027340.1, Sb07g026520.1, Sb07g021680.1, Sb07g018840.1, Sb07g005070.1, Sb06g029630.1, Sb06g029620.1, Sb06g029610.1, Sb06g029600.1, Sb06g029590.1, Sb06g029580.1, Sb06g029570.1, Sb06g029560.1, Sb06g029550.1, Sb06g029540.3, Sb06g029540.2, Sb06g029540.1, Sb06g029520.1, Sb06g028720.2, Sb06g028720.1, Sb06g026100.2, Sb06g026100.1, Sb06g018830.1, Sb06g018820.1, Sb06g018810.1, Sb06g018800.1, Sb06g018780.1, Sb05g020500.1, Sb04g036780.1, Sb04g036770.1, Sb04g035630.1, Sb04g031900.1, Sb04g023830.1, Sb04g011550.1, Sb04g010040.1, Sb04g010030.1, Sb04g005550.1, Sb04g005510.1, Sb04g004290.1, Sb03g041250.1, Sb03g039180.1, Sb03g038640.1, Sb03g038630.1, Sb03g038620.1, Sb03g028890.1, Sb03g028880.1, Sb03g026790.1, Sb03g022970.1, Sb03g022940.1, Sb03g022920.1, Sb03g022910.1, Sb03g012980.1, Sb03g011580.1, Sb03g009840.2, Sb03g009840.1, Sb03g007400.1, Sb03g006250.1, Sb02g030500.1, Sb02g029130.1, Sb02g028700.1, Sb02g028620.1, Sb02g028610.1, Sb02g028600.1, Sb02g028590.1, Sb02g028580.1, Sb02g021780.1, Sb02g014910.1, Sb02g002660.1, Sb01g046720.1, Sb01g044900.1, Sb01g044880.1, Sb01g041030.1, Sb01g039350.2, Sb01g039350.1, Sb01g039340.1, Sb01g039220.1, Sb01g039050.1, Sb01g037860.1, Sb01g035730.1, Sb01g035380.1, Sb01g033970.1, Sb01g025920.1, Sb01g016500.1, Sb01g003480.1, Sb01g003470.1, Sb10g002550.1, Sb10g002560.1, Sb09g004980.1, Sb01g034920.1, Sb10g025880.1, Sb10g025890.1, Sb01g002480.1, Sb10g029125.1, Sb04g003250.1, Sb04g001220.1, Sb01g049620.1, Sb08g000220.1, Sb06g027910.1, Sb02g004010.1, Sb10g028060.1, Sb10g028010.1, Sb10g028000.1, Sb10g027990.1, Sb10g027980.1, Sb10g027600.1, Sb10g027570.1, Sb10g022300.1, Sb10g012220.1, Sb10g009850.1, Sb10g009840.1, Sb10g009830.1, Sb09g024940.1, Sb09g018180.2, Sb09g018180.1, Sb09g018160.1, Sb09g000960.1, Sb08g007650.1, Sb08g007610.1, Sb08g007586.1, Sb08g007570.1, Sb08g005500.1, Sb07g026400.1, Sb07g024590.1, Sb07g024430.1, Sb07g002740.1, Sb06g032360.1, Sb06g032320.1, Sb06g030800.3, Sb06g030800.2, Sb06g030800.1, Sb06g022510.1, Sb06g022500.1, Sb06g022490.1, Sb06g022470.1, Sb06g022460.1, Sb06g022450.1, Sb06g022420.1, Sb06g022410.1, Sb06g022385.1, Sb06g019880.1, Sb06g019860.1, Sb06g019850.1, Sb06g019840.1, Sb06g019830.1, Sb06g015130.1, Sb06g015125.1, Sb06g011681.1, Sb06g010850.1, Sb06g005410.1, Sb06g002170.1, Sb06g002160.1, Sb06g002150.1, Sb06g002140.1, Sb06g002130.1, Sb06g002110.1, Sb06g000780.1, Sb05g021550.1, Sb05g013840.1, Sb05g005530.1, Sb05g003970.1, Sb04g037940.1, Sb04g029960.1, Sb04g029950.1, Sb04g017830.1, Sb03g047290.1, Sb03g043220.1, Sb03g042690.1, Sb03g037780.1, Sb03g029560.1, Sb03g016080.1, Sb03g008350.2, Sb03g008350.1, Sb02g042270.1, Sb02g041550.1, Sb02g041240.1, Sb02g041230.1, Sb02g041210.1, Sb02g033270.1, Sb02g029890.1, Sb02g029640.4, Sb02g029640.3, Sb02g029640.2, Sb02g029640.1, Sb02g029620.1, Sb02g028850.1, Sb02g028840.1, Sb02g028400.1, Sb02g025930.2, Sb02g025930.1, Sb02g025920.1, Sb02g011230.1, Sb02g006430.1, Sb01g048450.3, Sb01g048450.2, Sb01g048450.1, Sb01g043030.1, Sb01g033520.1, Sb01g033420.1, Sb01g033015.1, Sb01g032990.1, Sb01g032980.1, Sb01g032970.1, Sb01g032960.1, Sb01g032950.1, Sb01g032940.2, Sb01g032940.1, Sb01g032090.1, Sb01g013360.1, Sb01g010840.2, Sb01g010840.1, Sb01g010830.1, Sb01g010825.1, Sb01g007820.1, Sb01g005350.1, Sb02g032250.1, Sb09g029610.1, Sb09g007290.1, Sb07g012320.2, Sb07g012320.1, Sb03g039740.1, Sb03g028850.1, Sb03g010310.1, Sb02g020410.1, Sb02g007320.1, Sb02g007310.1, Sb01g043370.1, Sb01g039900.2, Sb01g039900.1, Sb01g008940.1, Sb04g001320.1, Sb02g000970.1, Sb01g043150.1, Sb01g014970.1, Sb01g007580.5, Sb01g007580.4, Sb01g007580.3, Sb01g007580.2, Sb01g007580.1

This is the pathway colanic acid building blocks biosynthesis

Identifier: COLANSYN-PWY
Pathway class: Cell structures
Expected taxonomic range: Proteobacteria
Evidence: computational
